EMBL GEMs Sagittula stellata E 37: Folate Metabolism
Organism: Sagittula stellata E 37
18 reactions and 17 genes.
The model file names no subsystems; reactions are grouped by the subsystem or pathway that their identifiers have in BiGG, VMH, KEGG or MetaCyc, so a group may be only a fragment of its pathway.

1. Alkaline phosphatase  Dihydroneopterin (AKP1), EC 3.1.3.1
   2-Amino-4-hydroxy-6-(erythro-1,2,3-trihydroxypropyl)dihydropteridine triphosphate + 3 H2O → Dihydroneopterin + 2 H+ + 3 Phosphate  (cytosol)
   Genes: WP_005858307.1

2. Glycolaldehyde dehydrogenase (GCALDD), EC 1.2.1.21
   Glycolaldehyde + H2O + NAD+ → Glycolate + 2 H+ + NADH  (cytosol)
   Genes: WP_005859419.1 or WP_005862055.1

3. 2-amino-4-hydroxy-6-hydroxymethyldihydropteridine diphosphokinase (HPPK)
   ATP + 2 Amino 4 hydroxy 6 hydroxymethyl 7 8 dihydropteridine → AMP + H+ + 2 Amino 4 hydroxy 6 hydroxymethyl 7 8 dihydropteridine diphosphate  (cytosol)
   Genes: WP_005855461.1

4. Dihydropteroate synthase (FOLD3), EC 2.5.1.15
   4-Aminobenzoate + 2 Amino 4 hydroxy 6 hydroxymethyl 7 8 dihydropteridine diphosphate → Dihydropteroate + Diphosphate  (cytosol)
   Genes: WP_005855461.1 or WP_005856179.1

5. Dihydrofolate reductase (DHFOR2)
   7,8-Dihydrofolate + NADP+ ⇌ NADPH + Folate  (cytosol)
   Genes: WP_005860168.1

6. Folate reductase (FOLR2), EC 1.5.1.3
   NADPH + Folate → 7,8-Dihydrofolate + NADP+  (cytosol)
   Genes: WP_005860168.1

7. Aminomethyltransferase (FOMETRi), EC 2.1.2.10
   5-Formyltetrahydrofolate + H+ → H2O + 5,10-Methenyltetrahydrofolate  (cytosol)
   Genes: WP_005859084.1 or WP_040604254.1

8. Methenyltetrahydrofolate cyclohydrolase (MTHFC), EC 3.5.4.9
   H2O + 5,10-Methenyltetrahydrofolate ⇌ 10-Formyltetrahydrofolate + H+  (cytosol)
   Genes: WP_005855234.1 or WP_005855238.1

9. Formyltetrahydrofolate deformylase (FTHFD), EC 3.5.1.10
   10-Formyltetrahydrofolate + H2O → Formate + H+ + 5,6,7,8-Tetrahydrofolate  (cytosol)
   Genes: WP_005861644.1

10. Formate-tetrahydrofolate ligase (FTHFLi), EC 6.3.4.3
   ATP + Formate + 5,6,7,8-Tetrahydrofolate → 10-Formyltetrahydrofolate + ADP + Phosphate  (cytosol)
   Genes: WP_005855234.1

11. Glycine Cleavage System (GLYCL), EC 2.1.2.10
   Glycine + NAD+ + 5,6,7,8-Tetrahydrofolate → CO2 + 5,10-Methylenetetrahydrofolate + NADH + Ammonium  (cytosol)
   Genes: WP_005858294.1 and WP_005858392.1 and WP_005859084.1 and WP_040604499.1

12. Methylenetetrahydrofolate dehydrogenase (NADP) (MTHFD), EC 1.5.1.5
   5,10-Methylenetetrahydrofolate + NADP+ ⇌ 5,10-Methenyltetrahydrofolate + NADPH  (cytosol)
   Genes: WP_005855238.1

13. Tetrahydrofolate aminomethyltransferase (THFAT), EC 2.1.2.10
   H2O + 5,10-Methenyltetrahydrofolate → 5-Formyltetrahydrofolate + H+  (cytosol)
   Genes: WP_005860459.1

14. 5 formethyltetrahydrofolate cyclo ligase (FTHFCL), EC 6.3.3.2
   5-Formyltetrahydrofolate + ATP → ADP + 5,10-Methenyltetrahydrofolate + Phosphate  (cytosol)
   Genes: WP_040604254.1

15. 5-Formyltetrahydrofolate (GLUFT), EC 2.1.2.5
   5-Formyltetrahydrofolate + L-Glutamate + H+ → 5,6,7,8-Tetrahydrofolate + N-Formyl-L-glutamate  (cytosol)

16. Methylenetetrahydrofolate dehydrogenase  NAD (MTHFD2i), EC 1.5.1.15
   5,10-Methylenetetrahydrofolate + NAD+ → 5,10-Methenyltetrahydrofolate + NADH  (cytosol)
   Genes: WP_005855103.1

17. 5,10-methylenetetrahydrofolate reductase (NADH) (MTHFR2), EC 1.5.1.20
   2 H+ + 5,10-Methylenetetrahydrofolate + NADH → 5-Methyltetrahydrofolate + NAD+  (cytosol)
   Genes: WP_005856383.1

18. 5,10-methylenetetrahydrofolate reductase (NADH) (MTHFR2_1), EC 1.5.1.20
   H+ + 5,10-Methylenetetrahydrofolate + NADH → 5-Methyltetrahydrofolate + NAD+  (cytosol)
   Genes: WP_005856383.1

Genes: WP_005858307.1, WP_005860168.1, WP_005855461.1, WP_005856179.1, WP_005859084.1, WP_040604254.1, WP_005861644.1, WP_005855234.1, WP_005859419.1, WP_005862055.1, WP_005858294.1, WP_005858392.1, WP_040604499.1, WP_005855238.1, WP_005855103.1, WP_005856383.1, WP_005860459.1